AGORA2 Reyranella massiliensis 521: Aminosugar metabolism
Organism: Reyranella massiliensis 521
6 reactions and 12 genes.

- D-Fructose 6-phosphate + L-glutamine -> D-Glucosamine 6-phosphate + L-glutamate in the cytosol. Glutamine-Fructose-6-Phosphate Transaminase (EC 2.6.1.16), encoded by BN60_RS06550 or BN60_RS09625. MetaNetX MNXR100107.
- N-Acetyl-D-glucosamine 1-phosphate + H+ + UTP -> Diphosphate + UDP-N-acetyl-alpha-D-glucosamine(2-) in the cytosol. UDP-N-Acetylglucosamine Diphosphorylase (EC 2.7.7.23), encoded by BN60_RS06545 and BN60_RS06545. MetaNetX MNXR105033.
- UDP-N-acetyl-alpha-D-glucosamine(2-) <-> UDP-N-acetyl-D-galactosamine(2-) in the cytosol. UDP-N-Acetylglucosamine 4-Epimerase (EC 5.1.3.7), encoded by BN60_RS27740 or BN60_RS13700 or BN60_RS13715 or BN60_RS20780 or BN60_RS09610 or BN60_RS27555. MetaNetX MNXR55978.
- (R)-3-Hydroxytetradecanoyl-[acyl-carrier protein] + UDP-N-acetyl-alpha-D-glucosamine(2-) <-> acyl carrier protein + UDP-3-O-(3-hydroxytetradecanoyl)-N-acetylglucosamine in the cytosol. UDP-N-acetylglucosamine acyltransferase (EC 2.3.1.129), no gene assigned. MetaNetX MNXR38095.
- Phosphoenolpyruvate + UDP-N-acetyl-alpha-D-glucosamine(2-) <-> phosphate + UDP-N-acetyl-3-O-(1-carboxyvinyl)-D-glucosamine in the cytosol. UDP-N-acetylglucosamine 1-carboxyvinyltransferase (EC 2.5.1.7), encoded by BN60_RS20540 or BN60_RS17750. MetaNetX MNXR55980.
- UDP-D-galactose(2-) -> UDP-D-galacto-1,4-furanose in the cytosol. UDPgalactopyranose mutase (EC 5.4.99.9), encoded by BN60_RS07630. MetaNetX MNXR55999.

Genes: BN60_RS06550, BN60_RS09625, BN60_RS27740, BN60_RS13700, BN60_RS13715, BN60_RS20780, BN60_RS09610, BN60_RS27555, BN60_RS20540, BN60_RS17750, BN60_RS06545, BN60_RS07630